Menaquinone biosynthesis in Micromonospora rosaria

Class: Quinol/quinone metabolism. Proteins placed by automatic annotation (unreviewed entries).

Sub-pathway: menaquinol from 1,4-dihydroxy-2-naphthoate
Step 2 of 2: demethylmenaquinone methyltransferase (EC 2.1.1.163). Genes: menG (AWW66_07465, A0A136PVX9)
  a 2-demethylmenaquinol + S-adenosyl-L-methionine = a menaquinol + S-adenosyl-L-homocysteine + H(+) [RHEA:42640]

Not placed at a step:
Member: futalosine hydrolase (EC 3.2.2.26). Genes: mqnB (AWW66_11995, A0A136PT95)
  futalosine + H2O = dehypoxanthine futalosine + hypoxanthine [RHEA:25904]
Member: aminodeoxyfutalosine synthase (EC 2.5.1.120). Genes: mqnE (AWW66_28010, A0A136PK41)
  3-[(1-carboxyvinyl)-oxy]benzoate + S-adenosyl-L-methionine + H2O = 6-amino-6-deoxyfutalosine + hydrogencarbonate + L-methionine + H(+) [RHEA:33075]
Member: cyclic dehypoxanthinyl futalosine synthase (EC 1.21.98.1). Genes: mqnC (AWW66_07475, A0A136PVV9)
  dehypoxanthine futalosine + S-adenosyl-L-methionine = cyclic dehypoxanthinylfutalosinate + 5'-deoxyadenosine + L-methionine + H(+) [RHEA:33083]
Member: 5,8-dihydroxy-2-naphthoate synthase (EC 4.1.99.29). Genes: mqnD (AWW66_11985, A0A136PT99)
  cyclic dehypoxanthinylfutalosinate = 1,4-dihydroxy-6-naphthoate + dihydroxyacetone [RHEA:33087]
Member: chorismate dehydratase (EC 4.2.1.151). Genes: mqnA (AWW66_07515, A0A136PVY9)
  chorismate = 3-[(1-carboxyvinyl)-oxy]benzoate + H2O [RHEA:40051]
